Organism: Equus caballus

Receptors in cell-cell communication lists:
LOC100062768: listed by ConnectomeDB2025; inferred from the human pair; PMID 10882119, 12368905, 12560218, 16278303, 15187149

Ligand: ANXA1
Protein name: Annexin A1